Organism: Chitinophaga ginsengisoli. Proteins placed by automatic annotation (unreviewed entries).

Member: glutathione gamma-glutamate hydrolase (EC 3.4.19.13); gamma-glutamyltransferase (EC 2.3.2.2). Genes: CLV42_112141 (A0A2P8FWB8)
  glutathione + H2O = L-cysteinylglycine + L-glutamate [RHEA:28807]
  an S-substituted glutathione + H2O = an S-substituted L-cysteinylglycine + L-glutamate [RHEA:59468]
  an N-terminal (5-L-glutamyl)-[peptide] + an alpha-amino acid = 5-L-glutamyl amino acid + an N-terminal L-alpha-aminoacyl-[peptide] [RHEA:23904]

Pathway: glutathione metabolism (sulfur metabolism) in Chitinophaga ginsengisoli.
